Organism: Chlamydomonas reinhardtii
Source: MapMan bin assignment (MapMan 3, JGI v5.5)

Genes assigned to this bin (9):
- CHLRE_01g009550v5 (uncharacterized protein)
- CHLRE_02g101850v5 (uncharacterized protein)
- CHLRE_17g739426v5 (uncharacterized protein)
- CHLRE_03g184151v5 (uncharacterized protein)
- CHLRE_14g623800v5 (uncharacterized protein)
- CHLRE_02g144800v5 (uncharacterized protein)
- CHLRE_11g467526v5 (uncharacterized protein)
- CHLRE_12g560200v5 (uncharacterized protein)
- CHLRE_13g572150v5 (uncharacterized protein)

MapMan bin: misc > GCN5-related N-acetyltransferase
Identifier: 26.24
Parent bin: "misc
